Xylan Metabolism in Pseudopedobacter saltans DSM 12145
Subsystem of EMBL GEMs Pseudopedobacter saltans DSM 12145, a genome-scale metabolic model of Pseudopedobacter saltans DSM 12145. It holds 6 reactions and 4 genes.
The model file names no subsystems; reactions are grouped by the subsystem or pathway that their identifiers have in BiGG, VMH, KEGG or MetaCyc, so a group may be only a fragment of its pathway.

- H2O + Xylan (4 backbone units, 1 glcur side chain) <=> D-Glucuronate + Xylotetraose in the cytosol. Alpha-glucuronidase, de-branching xylan, encoded by WP_013633730.1.
- 3 H2O + Xylotetraose <=> 4 D-Xylose in the cytosol. Exo-xylosidase, encoded by WP_013633108.1.
- 2 H2O + Xylotriose <=> 3 D-Xylose in the cytosol. Exo-xylosidase, encoded by WP_013633108.1.
- H2O + Xylobiose <=> 2 D-Xylose in the cytosol. Exo-xylosidase, encoded by WP_013633108.1.
- H2O + Xylan (12 backbone units, 3 glcur side chain) => Xylan (4 backbone units, 1 glcur side chain) + Xylan (8 backbone units, 2 glcur side chain) in the extracellular space. Xylanase (endo-acting) (extracellular), encoded by WP_013633731.1 or WP_041537074.1.
- H2O + Xylan (8 backbone units, 2 glcur side chain) => 2 Xylan (4 backbone units, 1 glcur side chain) in the extracellular space. Xylanase (endo-acting) (extracellular), encoded by WP_013633731.1 or WP_041537074.1.

Genes: WP_013633730.1, WP_013633731.1, WP_041537074.1, WP_013633108.1